One subsystem of AGORA2 Propionibacterium granulosum DSM 20700, a genome-scale metabolic model of Propionibacterium granulosum DSM 20700, version 2.01: 11 reactions and 11 genes.
Reactions are grouped by the subsystem they have in other AGORA2 strains.

reaction | equation | compartment | EC | gene rule | PMID
adenylsuccinate lyase | N6-(1,2-Dicarboxyethyl)-AMP <-> AMP + Fumarate | cytoplasm | 4.3.2.2 | g.207782.CDS.1047 or g.207782.CDS.1047 | -
adenylosuccinate lyase | (S)-2-[5-Amino-1-(5-phospho-D-ribosyl)imidazole-4-carboxamido]succinate <-> 5-Amino-1-(5-Phospho-D-ribosyl)imidazole-4-carboxamide + Fumarate | cytoplasm | 4.3.2.2 | g.207782.CDS.1047 or g.207782.CDS.1047 | -
Phosphoribosylaminoimidazolecarboxamide Formyltransferase | 10-Formyltetrahydrofolate + 5-Amino-1-(5-Phospho-D-ribosyl)imidazole-4-carboxamide <-> 5-Formamido-1-(5-phospho-D-ribosyl)imidazole-4-carboxamide + 5,6,7,8-Tetrahydrofolate | cytoplasm | 2.1.2.3 | g.207782.CDS.1782 and g.207782.CDS.1782 | -
IMP Cyclohydrolase | H2O + IMP <-> 5-Formamido-1-(5-phospho-D-ribosyl)imidazole-4-carboxamide | cytoplasm | 2.1.2.3, 3.5.4.10 | g.207782.CDS.1782 and g.207782.CDS.1782 | -
Glutamine Phosphoribosyldiphosphate Amidotransferase | L-glutamine + H2O + 5-Phospho-alpha-D-ribose 1-diphosphate -> L-glutamate + Diphosphate + 5-Phospho-beta-D-ribosylamine | cytoplasm | 2.4.2.14 | g.207782.CDS.1660 | -
phosphoribosylglycinamide synthetase | ATP + Glycine + 5-Phospho-beta-D-ribosylamine -> ADP + N1-(5-Phospho-D-ribosyl)glycinamide + H+ + phosphate | cytoplasm | 6.3.4.13 | g.207782.CDS.1146 | -
phosphoribosylglycinamide formyltransferase, irreversible | 10-Formyltetrahydrofolate + N1-(5-Phospho-D-ribosyl)glycinamide -> N2-Formyl-N1-(5-phospho-D-ribosyl)glycinamide + H+ + 5,6,7,8-Tetrahydrofolate | cytoplasm | 2.1.2.2 | g.207782.CDS.1695 or g.207782.CDS.1695 | -
Phosphoribosylformylglycinamidine Synthase | ATP + N2-Formyl-N1-(5-phospho-D-ribosyl)glycinamide + L-glutamine + H2O -> ADP + 2-(Formamido)-N1-(5-phospho-D-ribosyl)acetamidine + L-glutamate + H+ + phosphate | cytoplasm | 6.3.5.3 | g.207782.CDS.1624 and g.207782.CDS.1472 and unknown gene | -
phosphoribosylaminoimidazole synthase | ATP + 2-(Formamido)-N1-(5-phospho-D-ribosyl)acetamidine -> ADP + 5-amino-1-(5-phospho-D-ribosyl)imidazole + 2 H+ + phosphate | cytoplasm | 6.3.3.1 | g.207782.CDS.1091 or g.207782.CDS.1091 | -
Phosphoribosylaminoimidazole carboxylase | 5-amino-1-(5-phospho-D-ribosyl)imidazole + ATP + Bicarbonate -> 5-amino-1-(5-phospho-D-ribosyl)imidazole-4-carboxylate + ADP + H+ + phosphate | cytoplasm | 4.1.1.21 | g.207782.CDS.1068 and g.207782.CDS.1443 | -
phosphoribosylaminoimidazolesuccinocarboxamide synthase | 5-amino-1-(5-phospho-D-ribosyl)imidazole-4-carboxylate + L-aspartate + ATP -> (S)-2-[5-Amino-1-(5-phospho-D-ribosyl)imidazole-4-carboxamido]succinate + ADP + H+ + phosphate | cytoplasm | 6.3.2.6 | g.207782.CDS.1480 or g.207782.CDS.1091 | -

Subsystem: Purine synthesis